Tryptophan metabolism - Pleurodeles waltl (Iberian ribbed newt)
KEGG pathway pwl00380
Organism: Pleurodeles waltl (Iberian ribbed newt) (Eukaryotes > Animals > Amphibians > Caudata)
The steps and any description are KEGG's general ones. This genome's genes are matched to them by orthology.
Class: Metabolism > Amino acid metabolism

Melatonin biosynthesis, animals, tryptophan => serotonin => melatonin (module M00037, complete in this genome):
Step 1: L-Tryptophan => 5-Hydroxy-L-tryptophan. Tetrahydrobiopterin + L-Tryptophan + Oxygen <=> 5-Hydroxy-L-tryptophan + Dihydrobiopterin + H2O (R01814, EC 1.14.16.4). Catalysed by tryptophan 5-monooxygenase: TPH1 (138284685), TPH2 (138288589).
Step 2: 5-Hydroxy-L-tryptophan => Serotonin. 5-Hydroxy-L-tryptophan <=> Serotonin + CO2 (R02701, EC 4.1.1.28). Catalysed by aromatic-L-amino-acid/L-tryptophan decarboxylase: DDC (138267703).
Step 3: Serotonin => N-Acetylserotonin. Acetyl-CoA + Serotonin <=> CoA + N-Acetylserotonin (R02911, EC 2.3.1.87). Catalysed by arylalkylamine N-acetyltransferase: AANAT (138246048).
Step 4: N-Acetylserotonin => Melatonin. S-Adenosyl-L-methionine + N-Acetylserotonin <=> S-Adenosyl-L-homocysteine + Melatonin (R03130, EC 2.1.1.4). Catalysed by acetylserotonin O-methyltransferase: 138249169.

Tryptophan metabolism, tryptophan => kynurenine => 2-aminomuconate (module M00038, partly present):
Step 1: L-Tryptophan => L-Formylkynurenine. L-Tryptophan + Oxygen <=> L-Formylkynurenine (R00678, EC 1.13.11.11, 1.13.11.52). Catalysed by tryptophan 2,3-dioxygenase: TDO2 (138303746); indoleamine 2,3-dioxygenase: 138265923.
Step 2: L-Formylkynurenine => L-Kynurenine. Reaction R01959. No gene is listed for this step.
Step 3: L-Kynurenine => 3-Hydroxy-L-kynurenine. L-Kynurenine + Oxygen + NADPH + H+ <=> 3-Hydroxy-L-kynurenine + NADP+ + H2O (R01960, EC 1.14.13.9). Catalysed by kynurenine 3-monooxygenase: KMO (138295895).
Step 4: 3-Hydroxy-L-kynurenine => 3-Hydroxyanthranilate. 3-Hydroxy-L-kynurenine + H2O <=> 3-Hydroxyanthranilate + L-Alanine (R02668, EC 3.7.1.3). Catalysed by kynureninase: KYNU (138285318).
Step 5: 3-Hydroxyanthranilate => 2-Amino-3-carboxymuconate semialdehyde. 3-Hydroxyanthranilate + Oxygen <=> 2-Amino-3-carboxymuconate semialdehyde (R02665, EC 1.13.11.6). Catalysed by 3-hydroxyanthranilate 3,4-dioxygenase: HAAO (138297242).
Step 6: 2-Amino-3-carboxymuconate semialdehyde => 2-Aminomuconate semialdehyde. 2-Amino-3-carboxymuconate semialdehyde <=> 2-Aminomuconate semialdehyde + CO2 (R04323, EC 4.1.1.45). Catalysed by aminocarboxymuconate-semialdehyde decarboxylase: ACMSD (138283374).
Step 7: 2-Aminomuconate semialdehyde => 2-Aminomuconate. 2-Aminomuconate semialdehyde + NAD+ + H2O <=> 2-Aminomuconate + H+ + NADH (R03889, EC 1.2.1.32). Catalysed by aminomuconate-semialdehyde dehydrogenase: ALDH8A1 (138297350).

Further reactions:
* L-Tryptophan => Tryptamine. L-Tryptophan <=> Tryptamine + CO2 (R00685, EC 4.1.1.105, 4.1.1.28). Catalysed by aromatic-L-amino-acid/L-tryptophan decarboxylase: DDC.
* Indole-3-acetaldehyde => Indole-3-acetate. Indole-3-acetaldehyde + NAD+ + H2O <=> Indole-3-acetate + NADH + H+ (R02678, EC 1.2.1.3). Catalysed by aldehyde dehydrogenase (NAD+): ALDH16A1 (138246321), ALDH2 (138266254), ALDH3A2 (138285873), ALDH1B1 (138296960); aldehyde dehydrogenase family 9 member A1: ALDH9A1 (138292755); aldehyde dehydrogenase family 7 member A1: ALDH7A1 (138286716).
* L-Formylkynurenine => Formylanthranilate. L-Formylkynurenine + H2O <=> Formylanthranilate + L-Alanine (R03936, EC 3.7.1.3). Catalysed by kynureninase: KYNU.
* L-Kynurenine => Anthranilate. L-Kynurenine + H2O <=> Anthranilate + L-Alanine (R00987, EC 3.7.1.3). Catalysed by kynureninase: KYNU.
* L-Kynurenine => 4-(2-Aminophenyl)-2,4-dioxobutanoate. L-Kynurenine + 2-Oxoglutarate <=> 4-(2-Aminophenyl)-2,4-dioxobutanoate + L-Glutamate (R01956, EC 2.6.1.7). Catalysed by kynurenine---oxoglutarate transaminase / cysteine-S-conjugate beta-lyase / glutamine---phenylpyruvate transaminase: KYAT3 (138293222); kynurenine/2-aminoadipate aminotransferase: AADAT (138304337), 138304344.
* 3-Hydroxy-L-kynurenine => 4-(2-Amino-3-hydroxyphenyl)-2,4-dioxobutanoate. 3-Hydroxy-L-kynurenine + 2-Oxoglutarate <=> 4-(2-Amino-3-hydroxyphenyl)-2,4-dioxobutanoate + L-Glutamate (R04171, EC 2.6.1.7). Catalysed by kynurenine---oxoglutarate transaminase / cysteine-S-conjugate beta-lyase / glutamine---phenylpyruvate transaminase: KYAT3; kynurenine/2-aminoadipate aminotransferase: AADAT, 138304344.
* 3-Hydroxykynurenamine => 4,8-Dihydroxyquinoline. 3-Hydroxykynurenamine + Oxygen <=> 4,8-Dihydroxyquinoline + Ammonia + Hydrogen peroxide (R04907, EC 1.4.3.4). Catalysed by monoamine oxidase: 138249943.
* 2-Oxoadipate => Glutaryl-CoA. 2-Oxoadipate + CoA + NAD+ <=> Glutaryl-CoA + CO2 + NADH + H+ (R01933, EC 1.2.1.-). Catalysed by dihydrolipoyl dehydrogenase: DLD (138288313); 2-oxoglutarate dehydrogenase E2 component (dihydrolipoamide succinyltransferase): DLST (138260210); 2-oxoadipate dehydrogenase E1 component: DHTKD1 (138287805).
* Glutaryl-CoA => Crotonoyl-CoA. Glutaryl-CoA + Electron-transferring flavoprotein <=> Crotonoyl-CoA + Reduced electron-transferring flavoprotein + CO2 (R02488, EC 1.3.8.6). Catalysed by glutaryl-CoA dehydrogenase: GCDH (138293010).
* Crotonoyl-CoA => (S)-3-Hydroxybutanoyl-CoA. (S)-3-Hydroxybutanoyl-CoA <=> Crotonoyl-CoA + H2O (R03026, EC 4.2.1.17). Catalysed by enoyl-CoA hydratase: ECHS1 (138300826); enoyl-CoA hydratase / 3-hydroxyacyl-CoA dehydrogenase / 3,2-trans-enoyl-CoA isomerase: 138285624; enoyl-CoA hydratase / long-chain 3-hydroxyacyl-CoA dehydrogenase: HADHA (138295392).
* (S)-3-Hydroxybutanoyl-CoA => Acetoacetyl-CoA. (S)-3-Hydroxybutanoyl-CoA + NAD+ <=> Acetoacetyl-CoA + NADH + H+ (R01975, EC 1.1.1.35). Catalysed by enoyl-CoA hydratase / 3-hydroxyacyl-CoA dehydrogenase / 3,2-trans-enoyl-CoA isomerase: 138285624.
* Acetoacetyl-CoA => Acetyl-CoA. 2 Acetyl-CoA <=> CoA + Acetoacetyl-CoA (R00238, EC 2.3.1.9). Catalysed by acetyl-CoA C-acetyltransferase: ACAT1 (138248611), ACAT2 (138296219).
* 5-Hydroxy-L-tryptophan => 5-Hydroxy-N-formylkynurenine. 5-Hydroxy-L-tryptophan + Oxygen <=> 5-Hydroxy-N-formylkynurenine (R02702, EC 1.13.11.52). Catalysed by indoleamine 2,3-dioxygenase: 138265923.
* 5-Hydroxykynurenine => 5-Hydroxykynurenamine. 5-Hydroxykynurenamine + CO2 <=> 5-Hydroxykynurenine (R04909, EC 4.1.1.28). Catalysed by aromatic-L-amino-acid/L-tryptophan decarboxylase: DDC.
* 5-Hydroxykynurenamine => 4,6-Dihydroxyquinoline. 5-Hydroxykynurenamine + H2O + Oxygen <=> 4,6-Dihydroxyquinoline + Ammonia + Hydrogen peroxide + H2O (R04908, EC 1.4.3.4). Catalysed by monoamine oxidase: 138249943.
* Serotonin => 5-Hydroxyindoleacetaldehyde. Serotonin + H2O + Oxygen <=> 5-Hydroxyindoleacetaldehyde + Ammonia + Hydrogen peroxide (R02908, EC 1.4.3.4). Catalysed by monoamine oxidase: 138249943.
* 5-Hydroxyindoleacetaldehyde => 5-Hydroxyindoleacetate. 5-Hydroxyindoleacetaldehyde + NAD+ + H2O <=> 5-Hydroxyindoleacetate + H+ + NADH (R04903, EC 1.2.1.3). Catalysed by aldehyde dehydrogenase (NAD+): ALDH16A1, ALDH2, ALDH3A2, ALDH1B1; aldehyde dehydrogenase family 9 member A1: ALDH9A1; aldehyde dehydrogenase family 7 member A1: ALDH7A1.
* 5-Hydroxyindoleacetate => 5-Methoxyindoleacetate. S-Adenosyl-L-methionine + 5-Hydroxyindoleacetate <=> S-Adenosyl-L-homocysteine + 5-Methoxyindoleacetate (R04905, EC 2.1.1.4). Catalysed by acetylserotonin O-methyltransferase: 138249169.
* Serotonin => Formyl-5-hydroxykynurenamine. Serotonin + Oxygen <=> Formyl-5-hydroxykynurenamine (R02909, EC 1.13.11.52). Catalysed by indoleamine 2,3-dioxygenase: 138265923.
* Melatonin => Formyl-N-acetyl-5-methoxykynurenamine. Melatonin + Oxygen <=> Formyl-N-acetyl-5-methoxykynurenamine (R03628, EC 1.13.11.52). Catalysed by indoleamine 2,3-dioxygenase: 138265923.
* Melatonin => 6-Hydroxymelatonin. Melatonin + [Reduced NADPH---hemoprotein reductase] + Oxygen <=> 6-Hydroxymelatonin + [Oxidized NADPH---hemoprotein reductase] + H2O (R03629, EC 1.14.14.1). Catalysed by cytochrome P450 family 1 subfamily B1: CYP1B1 (138295874).
* Tryptamine => Indole-3-acetaldehyde. Tryptamine + H2O + Oxygen <=> Indole-3-acetaldehyde + Ammonia + Hydrogen peroxide (R02173, EC 1.4.3.22, 1.4.3.4). Catalysed by monoamine oxidase: 138249943; diamine oxidase: AOC1 (138261629).

Modules complete in this genome:
* Melatonin biosynthesis, animals, tryptophan => serotonin => melatonin (M00037)
